Tyrosine--tRNA ligase, mitochondrial (Yars2, UniProt Q8BYL4)

Organism: Mus musculus
EC: 6.1.1.1
Copies in the complex: 2

Reactions catalysed:
Adenosine triphosphate + L-Tyrosine + tRNA(Tyr) => Adenosine monophosphate + Pyrophosphate + L-Tyrosyl-tRNA(Tyr)

Function:
Catalyzes the attachment of tyrosine to tRNA(Tyr) in a two-step reaction: tyrosine is first activated by ATP to form Tyr-AMP and then transferred to the acceptor end of tRNA(Tyr).